GDP-L-fucose biosynthesis via de novo pathway in Molothrus ater

Class: Nucleotide-sugar biosynthesis. Proteins placed by automatic annotation (unreviewed entries).

Sub-pathway: GDP-L-fucose from GDP-alpha-D-mannose
Step 1 of 2: GDP-mannose 4,6-dehydratase (EC 4.2.1.47). Genes: Gmds (MOLATE_R03483, A0A7L3VZP9)
  GDP-alpha-D-mannose = GDP-4-dehydro-alpha-D-rhamnose + H2O [RHEA:23820]
Step 2 of 2: GDP-L-fucose synthase (EC 1.1.1.271). Genes: Tsta3 (MOLATE_R00001, A0A7L3VYK6)
  GDP-beta-L-fucose + NADP(+) = GDP-4-dehydro-alpha-D-rhamnose + NADPH + H(+) [RHEA:18885]
